Organism: Sorghum bicolor
Source: MapMan bin assignment (PLAZA 5.0)

EC_1 oxidoreductases (542):
Sobic.003G142800, LOC8082885, LOC8066864, LOC8065842, LOC8067958, Sobic.009G003600, LOC8082759, LOC8063181, Sobic.007G003250, LOC8061758, LOC8082055, LOC8081359, LOC8086029, LOC8066490, LOC8056098, LOC8070773, LOC8068425, LOC8086043, LOC8065002, Sobic.007G133766, LOC8082750, LOC8076174, Sobic.004G104200, LOC8077298, LOC110431916,
LOC8077057, LOC8060683, LOC8079382, LOC8077639, Sobic.007G152500, LOC8071975, LOC8080294, LOC8065754, LOC8065837, LOC8079027, LOC110435777, LOC8075909, LOC8083456, LOC8080967, LOC8062747, LOC8081692, Sobic.010G054500, LOC8078647, Sobic.006G121800, LOC8081983, LOC110435684, LOC8058394, LOC110430746, Sobic.001G359500, LOC8070774,
LOC8056319, Sobic.007G216201, LOC8063530, LOC8080456, LOC8067587, LOC8054497, LOC8065443, LOC8068721, LOC8082108, Sobic.004G256550, LOC8067956, LOC8065744, LOC8070362, LOC8073160, LOC8076320, LOC8058082, LOC8080593, LOC8060092, LOC8084036, LOC8080350, LOC8086255, LOC8071157, LOC8081360, LOC8076189, Sobic.004G303800,
LOC8078738, LOC110433594, LOC8064218, LOC8084276, LOC8086442, LOC8077642, LOC8058160, LOC8054387, LOC8055423, LOC8075316, LOC8068466, LOC8082586, LOC8077296, LOC8062078, LOC8061619, LOC8080958, LOC110429729, LOC110430759, LOC8083313, LOC8065840, LOC8065117, LOC8080798, LOC8085073, LOC8061384, LOC8065151,
LOC8062813, LOC110429730, LOC8070402, LOC8067700, LOC8078325, LOC8062260, LOC8083212, LOC8076652, Sobic.010G060400, LOC8063196, LOC8070403, Sobic.003G109832, LOC8059403, LOC8082051, LOC8063658, LOC8083923, LOC8057850, LOC8064582, LOC110430313, LOC8058661, LOC8057606, LOC8080768, LOC8059539, LOC8057410, LOC110431585,
LOC8076887, LOC8080956, LOC8076742, LOC8067775, LOC8057114, LOC110430717, Sobic.007G152701, LOC8085763, LOC8080657, LOC8060873, LOC8073848, LOC8080269, LOC8079489, LOC8084866, LOC8077646, LOC8065065, LOC8073826, LOC8054481, LOC8059399, Sobic.003G231400, LOC8084483, LOC8071179, Sobic.008G039501, LOC8076185, LOC8084873,
Sobic.001G359300, LOC8084863, LOC8056109, LOC8078759, LOC8078471, Sobic.001G451600, LOC8073643, LOC8083588, LOC8078320, Sobic.002G374700, LOC8067505, LOC8066087, LOC8065163, LOC8080797, LOC8071784, LOC8084872, LOC8072009, LOC8078185, LOC8080133, LOC8067701, LOC8066492, LOC8057655, LOC8055798, LOC8055772, LOC8062990,
LOC8067657, LOC8066815, LOC8076802, LOC8078926, LOC8086208, Sobic.008G078600, LOC8084867, LOC8073592, LOC8064327, LOC8071372, LOC8078055, LOC8073910, LOC8085043, LOC8083006, LOC8086206, LOC8072330, LOC8073702, LOC8078396, Sobic.007G003200, LOC8080780, LOC8069513, LOC8063708, LOC8063041, LOC8061383, LOC8085513,
LOC8084592, Sobic.004G314200, Sobic.010G020000, LOC8057607, Sobic.002G001300, LOC8056412, LOC8054412, LOC8084632, LOC8068380, LOC8080352, LOC8066982, LOC8055593, Sobic.008G164450, LOC8061942, LOC8084874, LOC8083892, LOC8071264, LOC8075282, LOC8083403, LOC8061760, LOC8077290, Sobic.009G233900, LOC8082645, LOC8062255, LOC8063420,
LOC8080193, LOC8079381, LOC8076933, LOC8061944, LOC8082970, LOC8066018, LOC8072801, LOC8061249, LOC8069053, LOC8084623, Sobic.003G182200, LOC8081361, LOC8078892, LOC8081558, LOC8069842, LOC8060872, LOC8083334, Sobic.001G195300, LOC8080769, LOC8084871, LOC8075646, LOC8068104, LOC8067774, LOC8071936, LOC8062746,
LOC8072022, LOC8077288, LOC8064114, Sobic.001G423666, LOC110430300, LOC8080842, LOC8075791, LOC8058914, LOC8055293, LOC8065161, LOC8069230, LOC8066580, LOC8079744, LOC8055797, LOC8077361, LOC8069052, LOC8062076, LOC8056235, LOC8065656, LOC8070754, LOC8078896, LOC8086434, LOC8155488, LOC8082053, LOC8084869,
LOC8080795, LOC8070184, LOC8061623, LOC8075219, LOC8064536, Sobic.010G262466, LOC8056479, Sobic.003G014766, LOC8077300, LOC8065259, LOC8054390, LOC8070256, LOC8075611, LOC8054921, Sobic.001G176100, LOC8057306, LOC8073271, LOC8079564, LOC8058589, LOC8056205, LOC8065657, LOC8057611, LOC8080170, LOC8069627, LOC8059273,
LOC8066293, LOC8085414, LOC8078698, LOC8058607, LOC8054920, LOC8060078, LOC8074471, LOC110430988, LOC8064330, LOC110435055, Sobic.005G087500, LOC8067849, LOC8076827, LOC8067740, Sobic.007G148900, Sobic.003G228100, LOC8081144, LOC8078898, LOC8079901, LOC8070772, LOC8068807, LOC8059309, LOC8082105, LOC8085991, LOC8067835,
LOC8071940, LOC8077112, LOC8076184, LOC110436329, LOC8070675, LOC8083891, LOC8084382, LOC8082602, LOC8054429, LOC8061761, LOC8073272, LOC8077962, LOC8060115, LOC8073591, LOC8084624, LOC8054917, Sobic.006G122000, LOC8077640, LOC8062958, LOC8075069, LOC8078880, LOC8070288, LOC8078893, LOC8064885, LOC8061420,
LOC8070223, LOC8071963, LOC110436955, LOC8079745, LOC8066442, LOC8084947, LOC8069148, Sobic.003G300500, LOC8081115, LOC8058684, LOC8062762, LOC8085269, LOC8064328, Sobic.005G156700, LOC8064325, LOC8082884, LOC8060100, Sobic.007G003500, LOC8068379, LOC8084834, LOC8077297, LOC8081362, LOC8076606, Sobic.006G158700, LOC8062890,
LOC8065186, LOC8082002, LOC8062077, Sobic.005G203000, LOC8083226, LOC8085277, LOC8072388, LOC8063333, LOC8074781, LOC8061425, LOC8085514, LOC8060093, Sobic.007G044900, LOC8079467, LOC8080996, LOC8080997, LOC8076188, Sobic.009G039300, LOC8060416, LOC8058392, LOC8155312, LOC8060211, LOC8085021, LOC8073323, LOC8067864,
LOC8068319, LOC8059692, LOC8062072, LOC8055338, LOC8075877, LOC8078894, LOC8059663, LOC8078895, LOC8070129, LOC8072572, LOC8075553, LOC8084222, LOC8064152, Sobic.001G385132, LOC8074275, LOC8064051, LOC8077299, LOC8075702, LOC8071258, LOC8082073, LOC8086173, Sobic.010G019600, LOC8082622, LOC8155273, LOC8057750,
LOC8076801, LOC8060317, LOC8061940, LOC110436825, Sobic.004G068800, LOC8054599, LOC8079010, Sobic.010G163000, LOC8062261, Sobic.K043800, LOC8080736, LOC110436560, LOC8065841, Sobic.006G091600, LOC110435526, LOC8082088, LOC8070775, LOC8084380, LOC8076543, LOC8077284, LOC8079925, LOC8075617, LOC8056170, Sobic.006G158400, LOC8063202,
LOC8058466, LOC8054923, Sobic.003G058600, Sobic.005G169100, LOC8062991, LOC8072945, Sobic.001G175900, LOC8057571, LOC8057811, LOC8155592, LOC8085002, LOC8073737, LOC8069755, Sobic.001G369500, LOC8056507, LOC8058257, Sobic.008G006900, LOC8080808, LOC8074280, Sobic.005G154850, LOC8069158, LOC8056171, LOC8068556, LOC8058660, Sobic.008G109800,
LOC8080679, LOC8064614, LOC8055677, LOC8073324, LOC8075703, LOC8065442, LOC110436664, LOC8079380, LOC8071418, LOC8061523, LOC8082106, Sobic.008G002600, LOC8074953, Sobic.003G109766, LOC8084870, LOC8082883, LOC8056944, LOC8058902, LOC8083501, LOC8061941, LOC8068897, LOC110432330, LOC8062256, LOC8064116, LOC8079094,
LOC8079165, LOC8076980, LOC8079645, LOC8060099, LOC8086207, LOC8084255, LOC8065441, LOC8074281, LOC110433864, LOC8065851, LOC8067673, LOC8069696, LOC8062888, LOC8082283, LOC8062262, LOC8058081, LOC8078665, LOC8065839, LOC8083115, LOC8064581, LOC8081145, Sobic.003G104500, LOC8082623, LOC8073581, LOC8054175,
LOC8062630, LOC8078169, LOC8085738, LOC8070776, LOC8078823, LOC8079468, Sobic.001G369300, LOC8082569, LOC8080790, LOC8084864, LOC8081807, LOC8080840, LOC8080839, LOC8062988, LOC8086205, Sobic.009G053700, LOC8065682

EC_2 transferases (724):
LOC110429577, LOC110429780, LOC110429798, LOC110430107, LOC110430372, LOC110430994, LOC110430995, LOC110431033, LOC110431392, LOC110431768, LOC110432300, LOC110432378, LOC110432565, LOC110432772, LOC110433052, LOC110433452, LOC110433453, LOC110433608, LOC110433669, LOC110433670, LOC110433985, LOC110433986, LOC110434152, LOC110434364, LOC110434525,
LOC110434606, LOC110434827, LOC110435403, LOC110435517, LOC110435611, LOC110435774, LOC110436225, LOC110436976, LOC110436981, LOC8054107, LOC8054109, LOC8054138, LOC8054168, LOC8054292, LOC8054330, LOC8054379, LOC8054380, LOC8054493, LOC8054573, LOC8054575, LOC8054592, LOC8054720, LOC8054852, LOC8054853, LOC8054855,
LOC8054873, LOC8054934, LOC8054967, LOC8054991, LOC8055076, LOC8055091, LOC8055147, LOC8055233, LOC8055263, LOC8055322, LOC8055400, LOC8055481, LOC8055491, LOC8055524, LOC8055530, LOC8055536, LOC8055542, LOC8055575, LOC8055679, LOC8055769, LOC8055795, LOC8055936, LOC8055950, LOC8056024, LOC8056195,
LOC8056230, LOC8056268, LOC8056274, LOC8056323, LOC8056539, LOC8056714, LOC8056740, LOC8056743, LOC8056870, LOC8056873, LOC8056971, LOC8056973, LOC8056974, LOC8057193, LOC8057563, LOC8057564, LOC8057582, LOC8057988, LOC8057989, LOC8058211, LOC8058213, LOC8058237, LOC8058286, LOC8058535, LOC8058539,
LOC8058600, LOC8058706, LOC8058739, LOC8058959, LOC8059011, LOC8059142, LOC8059147, LOC8059216, LOC8059232, LOC8059317, LOC8059391, LOC8059465, LOC8059545, LOC8059554, LOC8059557, LOC8059715, LOC8059793, LOC8059996, LOC8060030, LOC8060076, LOC8060110, LOC8060221, LOC8060229, LOC8060265, LOC8060267,
LOC8060390, LOC8060392, LOC8060532, LOC8060571, LOC8060663, LOC8060710, LOC8060773, LOC8060777, LOC8060780, LOC8060785, LOC8060788, LOC8060789, LOC8060812, LOC8060814, LOC8060816, LOC8060832, LOC8060833, LOC8060834, LOC8060838, LOC8060843, LOC8060874, LOC8061026, LOC8061135, LOC8061183, LOC8061343,
LOC8061348, LOC8061352, LOC8061426, LOC8061468, LOC8061544, LOC8061559, LOC8061570, LOC8061618, LOC8061634, LOC8061656, LOC8061665, LOC8061727, LOC8061928, LOC8062042, LOC8062094, LOC8062140, LOC8062142, LOC8062143, LOC8062145, LOC8062148, LOC8062149, LOC8062166, LOC8062192, LOC8062359, LOC8062466,
LOC8062494, LOC8062559, LOC8062654, LOC8062655, LOC8062659, LOC8062756, LOC8062818, LOC8062940, LOC8063070, LOC8063085, LOC8063089, LOC8063302, LOC8063366, LOC8063384, LOC8063461, LOC8063646, LOC8063682, LOC8063771, LOC8063779, LOC8063787, LOC8063813, LOC8063814, LOC8063845, LOC8063941, LOC8063943,
LOC8064001, LOC8064004, LOC8064037, LOC8064139, LOC8064205, LOC8064388, LOC8064389, LOC8064547, LOC8064725, LOC8064740, LOC8064783, LOC8064807, LOC8064810, LOC8064811, LOC8064829, LOC8064871, LOC8064927, LOC8065050, LOC8065052, LOC8065055, LOC8065118, LOC8065129, LOC8065132, LOC8065133, LOC8065212,
LOC8065214, LOC8065342, LOC8065357, LOC8065358, LOC8065423, LOC8065424, LOC8065428, LOC8065434, LOC8065439, LOC8065493, LOC8065512, LOC8065550, LOC8065551, LOC8065604, LOC8065707, LOC8065709, LOC8065787, LOC8065823, LOC8065948, LOC8065954, LOC8065961, LOC8066013, LOC8066037, LOC8066165, LOC8066187,
LOC8066214, LOC8066215, LOC8066235, LOC8066236, LOC8066380, LOC8066582, LOC8066666, LOC8066668, LOC8066715, LOC8066754, LOC8066793, LOC8066849, LOC8066960, LOC8067081, LOC8067274, LOC8067438, LOC8067443, LOC8067459, LOC8067467, LOC8067468, LOC8067470, LOC8067507, LOC8067509, LOC8067517, LOC8067702,
LOC8067721, LOC8067723, LOC8067747, LOC8067748, LOC8067749, LOC8067802, LOC8067957, LOC8068055, LOC8068062, LOC8068152, LOC8068209, LOC8068253, LOC8068285, LOC8068316, LOC8068396, LOC8068419, LOC8068438, LOC8068450, LOC8068550, LOC8068586, LOC8068726, LOC8068782, LOC8068792, LOC8068865, LOC8068867,
LOC8068873, LOC8068891, LOC8068926, LOC8068951, LOC8068952, LOC8068954, LOC8068955, LOC8068956, LOC8068957, LOC8068960, LOC8068983, LOC8069015, LOC8069020, LOC8069087, LOC8069088, LOC8069091, LOC8069093, LOC8069114, LOC8069117, LOC8069137, LOC8069138, LOC8069139, LOC8069242, LOC8069265, LOC8069266,
LOC8069309, LOC8069310, LOC8069314, LOC8069348, LOC8069401, LOC8069661, LOC8069669, LOC8069719, LOC8069829, LOC8069919, LOC8070040, LOC8070041, LOC8070189, LOC8070195, LOC8070206, LOC8070346, LOC8070360, LOC8070441, LOC8070442, LOC8070443, LOC8070444, LOC8070445, LOC8070550, LOC8070662, LOC8070759,
LOC8070835, LOC8070844, LOC8070864, LOC8071225, LOC8071301, LOC8071318, LOC8071363, LOC8071413, LOC8071649, LOC8071663, LOC8071699, LOC8071705, LOC8071796, LOC8072076, LOC8072124, LOC8072290, LOC8072291, LOC8072292, LOC8072317, LOC8072360, LOC8072364, LOC8072427, LOC8072455, LOC8072464, LOC8072515,
LOC8072568, LOC8072598, LOC8072714, LOC8072722, LOC8072852, LOC8072900, LOC8072977, LOC8072980, LOC8072982, LOC8073047, LOC8073179, LOC8073229, LOC8073295, LOC8073302, LOC8073303, LOC8073313, LOC8073335, LOC8073346, LOC8073367, LOC8073386, LOC8073402, LOC8073524, LOC8073673, LOC8073928, LOC8073973,
LOC8074064, LOC8074071, LOC8074090, LOC8074111, LOC8074112, LOC8074113, LOC8074307, LOC8074406, LOC8074428, LOC8074514, LOC8074561, LOC8074624, LOC8074645, LOC8074891, LOC8075017, LOC8075022, LOC8075095, LOC8075127, LOC8075146, LOC8075237, LOC8075296, LOC8075402, LOC8075541, LOC8075591, LOC8075615,
LOC8075681, LOC8076024, LOC8076079, LOC8076081, LOC8076132, LOC8076209, LOC8076250, LOC8076322, LOC8076330, LOC8076354, LOC8076387, LOC8076467, LOC8076474, LOC8076559, LOC8076588, LOC8076669, LOC8076693, LOC8076752, LOC8076833, LOC8076838, LOC8076922, LOC8077016, LOC8077041, LOC8077346, LOC8077408,
LOC8077415, LOC8077432, LOC8077450, LOC8077473, LOC8077478, LOC8077479, LOC8077480, LOC8077481, LOC8077482, LOC8077495, LOC8077588, LOC8077655, LOC8077716, LOC8077854, LOC8078046, LOC8078195, LOC8078197, LOC8078242, LOC8078284, LOC8078287, LOC8078312, LOC8078428, LOC8078439, LOC8078614, LOC8078774,
LOC8078776, LOC8078794, LOC8078795, LOC8078814, LOC8078869, LOC8078878, LOC8079053, LOC8079104, LOC8079329, LOC8079334, LOC8079336, LOC8079337, LOC8079464, LOC8079707, LOC8079708, LOC8079784, LOC8079973, LOC8080223, LOC8080259, LOC8080412, LOC8080471, LOC8080472, LOC8080523, LOC8080611, LOC8080621,
LOC8080639, LOC8080693, LOC8080697, LOC8080698, LOC8080699, LOC8080715, LOC8080716, LOC8080719, LOC8080720, LOC8080888, LOC8080891, LOC8080892, LOC8080893, LOC8080894, LOC8080963, LOC8081047, LOC8081125, LOC8081153, LOC8081168, LOC8081220, LOC8081297, LOC8081329, LOC8081353, LOC8081379, LOC8081380,
LOC8081383, LOC8081522, LOC8081541, LOC8081701, LOC8081743, LOC8081765, LOC8081774, LOC8081776, LOC8081779, LOC8081790, LOC8081980, LOC8081981, LOC8082083, LOC8082098, LOC8082231, LOC8082235, LOC8082369, LOC8082410, LOC8082530, LOC8082539, LOC8082723, LOC8082764, LOC8082766, LOC8082784, LOC8082789,
LOC8082792, LOC8082845, LOC8082860, LOC8082872, LOC8082938, LOC8082972, LOC8082973, LOC8083126, LOC8083290, LOC8083308, LOC8083412, LOC8083460, LOC8083597, LOC8083651, LOC8083842, LOC8083882, LOC8083911, LOC8084065, LOC8084118, LOC8084297, LOC8084332, LOC8084371, LOC8084391, LOC8084430, LOC8084431,
LOC8084436, LOC8084693, LOC8084694, LOC8084755, LOC8085044, LOC8085153, LOC8085218, LOC8085220, LOC8085260, LOC8085273, LOC8085307, LOC8085383, LOC8085489, LOC8085490, LOC8085539, LOC8085613, LOC8085650, LOC8085651, LOC8085657, LOC8085703, LOC8085918, LOC8085951, LOC8085956, LOC8085983, LOC8085985,
LOC8085992, LOC8086014, LOC8086020, LOC8086091, LOC8086092, LOC8086098, LOC8086217, LOC8086219, LOC8086268, LOC8086271, LOC8086291, LOC8155591, LOC8155630, LOC8155730, LOC8155732, Sobic.001G006900, Sobic.001G049900, Sobic.001G084300, Sobic.001G084500, Sobic.001G084700, Sobic.001G246650, Sobic.001G259200, Sobic.001G306300, Sobic.001G346800, Sobic.002G013900,
Sobic.002G013966, Sobic.002G030100, Sobic.002G075100, Sobic.002G079500, Sobic.002G080200, Sobic.002G086900, Sobic.002G175550, Sobic.002G177600, Sobic.002G177800, Sobic.002G178000, Sobic.002G178101, Sobic.002G188800, Sobic.002G214000, Sobic.002G219600, Sobic.002G262850, Sobic.002G265900, Sobic.002G311601, Sobic.002G325000, Sobic.002G339666, Sobic.003G047600, Sobic.003G057233, Sobic.003G068950, Sobic.003G069300, Sobic.003G088450, Sobic.003G118266,
Sobic.003G147200, Sobic.003G223600, Sobic.003G223700, Sobic.003G240800, Sobic.003G251400, Sobic.003G263300, Sobic.003G263500, Sobic.003G408700, Sobic.003G413201, Sobic.003G424000, Sobic.004G083401, Sobic.004G087300, Sobic.004G122700, Sobic.004G126100, Sobic.004G227700, Sobic.004G334601, Sobic.005G019300, Sobic.005G075301, Sobic.005G116700, Sobic.005G124700, Sobic.005G131600, Sobic.005G134301, Sobic.005G134400, Sobic.005G134700, Sobic.005G134900,
Sobic.005G156600, Sobic.005G156800, Sobic.005G224400, Sobic.006G030400, Sobic.006G031866, Sobic.006G076500, Sobic.006G077100, Sobic.006G101000, Sobic.006G101200, Sobic.006G246001, Sobic.006G247400, Sobic.007G014600, Sobic.007G024900, Sobic.007G191300, Sobic.007G217200, Sobic.008G013500, Sobic.008G013900, Sobic.008G081300, Sobic.008G091400, Sobic.008G099300, Sobic.008G162201, Sobic.008G165300, Sobic.008G165600, Sobic.009G018450, Sobic.009G029100,
Sobic.009G043900, Sobic.009G063450, Sobic.009G127201, Sobic.009G186800, Sobic.009G197100, Sobic.009G197800, Sobic.009G206300, Sobic.009G258000, Sobic.010G022700, Sobic.010G022850, Sobic.010G034700, Sobic.010G034800, Sobic.010G041201, Sobic.010G061400, Sobic.010G117000, Sobic.010G136250, Sobic.010G155401, Sobic.010G167700, Sobic.010G170150, Sobic.010G228800, Sobic.010G234200, Sobic.010G249800, Sobic.K022200, Sobic.K027900

EC_3 hydrolases (209):
LOC110429708 LOC110430279 LOC110430318 LOC110430537 LOC110431231 LOC110431790 LOC110432056 LOC110432221 LOC110432520 LOC110433074 LOC110433154 LOC110433494 LOC110434010 LOC110434970 LOC110436579 LOC110437359 LOC8054194 LOC8054201 LOC8054275 LOC8054394 LOC8054405 LOC8054770 LOC8055167 LOC8055877 LOC8055904
LOC8056598 LOC8056602 LOC8056845 LOC8057211 LOC8057232 LOC8057507 LOC8057509 LOC8057936 LOC8057958 LOC8057997 LOC8058070 LOC8058167 LOC8058170 LOC8058190 LOC8058531 LOC8058643 LOC8058662 LOC8058701 LOC8058703 LOC8058864 LOC8059022 LOC8059277 LOC8059981 LOC8060309 LOC8060882
LOC8060969 LOC8061058 LOC8061087 LOC8061088 LOC8061187 LOC8061533 LOC8061588 LOC8061607 LOC8061628 LOC8061666 LOC8061785 LOC8062016 LOC8062085 LOC8062297 LOC8062299 LOC8062300 LOC8062302 LOC8062312 LOC8062360 LOC8062405 LOC8062653 LOC8062700 LOC8062741 LOC8062935 LOC8062936
LOC8063229 LOC8063464 LOC8063465 LOC8063467 LOC8063695 LOC8063781 LOC8063784 LOC8063785 LOC8064215 LOC8064349 LOC8064408 LOC8064831 LOC8064845 LOC8064918 LOC8065044 LOC8065109 LOC8065768 LOC8065820 LOC8065821 LOC8066438 LOC8066541 LOC8066875 LOC8067142 LOC8067144 LOC8067457
LOC8067530 LOC8067640 LOC8067641 LOC8067946 LOC8068000 LOC8068245 LOC8068429 LOC8068497 LOC8068498 LOC8069056 LOC8069068 LOC8069388 LOC8069600 LOC8069922 LOC8069923 LOC8070181 LOC8071038 LOC8071608 LOC8071635 LOC8071647 LOC8072095 LOC8072136 LOC8072197 LOC8072214 LOC8072215
LOC8072690 LOC8072863 LOC8072968 LOC8073124 LOC8073430 LOC8073570 LOC8074293 LOC8074448 LOC8074461 LOC8074831 LOC8075213 LOC8075300 LOC8075301 LOC8075549 LOC8076731 LOC8076820 LOC8076917 LOC8077049 LOC8077344 LOC8078349 LOC8078478 LOC8078514 LOC8078677 LOC8079545 LOC8079601
LOC8079686 LOC8080439 LOC8080486 LOC8081121 LOC8081172 LOC8081265 LOC8081319 LOC8081564 LOC8081772 LOC8081943 LOC8082268 LOC8082292 LOC8082399 LOC8082425 LOC8082439 LOC8083035 LOC8083152 LOC8083305 LOC8083572 LOC8083862 LOC8084081 LOC8084082 LOC8084084 LOC8084526 LOC8084559
LOC8084851 LOC8085086 LOC8085297 LOC8085717 LOC8085886 LOC8085889 LOC8085936 LOC8086032 LOC8086057 Sobic.001G269000 Sobic.002G117900 Sobic.002G261400 Sobic.002G397001 Sobic.002G397200 Sobic.002G397300 Sobic.003G003450 Sobic.003G087300 Sobic.003G238300 Sobic.003G421700 Sobic.003G422200 Sobic.005G018300 Sobic.005G186600 Sobic.006G023000 Sobic.006G117300 Sobic.006G117600
Sobic.006G177300 Sobic.007G005100 Sobic.007G012100 Sobic.008G080100 Sobic.008G080600 Sobic.009G090000 Sobic.009G201900 Sobic.010G040400 Sobic.010G239166

EC_4 lyases (37):
LOC110431020 LOC110431021 LOC110432897 LOC110432898 LOC110434581 LOC110437637 LOC8056183 LOC8058793 LOC8059192 LOC8059687 LOC8060102 LOC8061604 LOC8061818 LOC8063114 LOC8064774 LOC8065382 LOC8068383 LOC8069288 LOC8069289 LOC8070498 LOC8071495 LOC8076305 LOC8078811 LOC8081940 LOC8082258
LOC8082740 LOC8083645 LOC8085441 LOC8085932 Sobic.002G065500 Sobic.004G330200 Sobic.005G029500 Sobic.005G029900 Sobic.005G130450 Sobic.005G130500 Sobic.008G177600 Sobic.010G049800

EC_5 isomerases (11):
- LOC110432909 (peptidyl-prolyl cis-trans isomerase CYP21-4)
- LOC110432936 (xylose isomerase)
- LOC110433509 (2,3-bisphosphoglycerate-independent phosphoglycerate mutase)
- LOC8059503 (peptidyl-prolyl cis-trans isomerase CYP28, chloroplastic)
- LOC8060218 (2,3-dimethylmalate lyase)
- LOC8061594 (peptidyl-prolyl cis-trans isomerase CYP59)
- LOC8070454 (peptidyl-prolyl cis-trans isomerase CYP26-2, chloroplastic)
- LOC8070958 (2,3-dimethylmalate lyase)
- LOC8074358 (peptidyl-prolyl cis-trans isomerase CYP23)
- LOC8083675 (2,3-bisphosphoglycerate-independent phosphoglycerate mutase)
- Sobic.005G016550

EC_6 ligases (9):
LOC110429995, LOC110434084, LOC8058259, LOC8058626, LOC8071347, LOC8071348, Sobic.004G276900, Sobic.006G027101, Sobic.006G247300

MapMan bin: Enzyme classification
Identifier: 50
Child terms with annotated genes: Enzyme classification > EC_1 oxidoreductases (542); Enzyme classification > EC_2 transferases (724); Enzyme classification > EC_3 hydrolases (209); Enzyme classification > EC_4 lyases (37); Enzyme classification > EC_5 isomerases (11); Enzyme classification > EC_6 ligases (9)
